Organism: Spirodela polyrhiza
Source: MapMan bin assignment (PLAZA 5.0)

Genes assigned to this bin (2):
- Spipo0G0054800
- Spipo20G0008200

MapMan bin: Protein biosynthesis > ribosome biogenesis > small ribosomal subunit (SSU) > SSU proteome > component RPSa
Identifier: 17.1.3.1.1
Parent bin: Protein biosynthesis > ribosome biogenesis > small ribosomal subunit (SSU) > SSU proteome
